Thiamine diphosphate biosynthesis in Butyrivibrio proteoclasticus B316

Class: Cofactor biosynthesis. Proteins placed by automatic annotation (unreviewed entries).

Sub-pathway: 4-methyl-5-(2-phosphoethyl)-thiazole from 5-(2-hydroxyethyl)-4-methylthiazole
Step 1 of 1: hydroxyethylthiazole kinase (EC 2.7.1.50). Genes: thiM (bpr_I1027, E0S1U4)
  5-(2-hydroxyethyl)-4-methylthiazole + ATP = 4-methyl-5-(2-phosphooxyethyl)-thiazole + ADP + H(+) [RHEA:24212]

Sub-pathway: thiamine phosphate from 4-amino-2-methyl-5-diphosphomethylpyrimidine and 4-methyl-5-(2-phosphoethyl)-thiazole
Step 1 of 1: thiamine phosphate synthase (EC 2.5.1.3). Genes: thiE (bpr_I1028, E0S1U5)
  4-methyl-5-(2-phosphooxyethyl)-thiazole + 4-amino-2-methyl-5-(diphosphooxymethyl)pyrimidine + H(+) = thiamine phosphate + diphosphate [RHEA:22328]
  2-(2-carboxy-4-methylthiazol-5-yl)ethyl phosphate + 4-amino-2-methyl-5-(diphosphooxymethyl)pyrimidine + 2 H(+) = thiamine phosphate + CO2 + diphosphate [RHEA:47848]
  2-[(2R,5Z)-2-carboxy-4-methylthiazol-5(2H)-ylidene]ethyl phosphate + 4-amino-2-methyl-5-(diphosphooxymethyl)pyrimidine + 2 H(+) = thiamine phosphate + CO2 + diphosphate [RHEA:47844]

Not placed at a step:
Member: tRNA uracil 4-sulfurtransferase (EC 2.8.1.4). Genes: thiI (bpr_I2620, E0RY95)
  [ThiI sulfur-carrier protein]-S-sulfanyl-L-cysteine + a uridine in tRNA + 2 reduced [2Fe-2S]-[ferredoxin] + ATP + H(+) = [ThiI sulfur-carrier protein]-L-cysteine + a 4-thiouridine in tRNA + 2 oxidized [2Fe-2S]-[ferredoxin] + AMP + diphosphate [RHEA:24176]
  [ThiS sulfur-carrier protein]-C-terminal Gly-Gly-AMP + S-sulfanyl-L-cysteinyl-[cysteine desulfurase] + AH2 = [ThiS sulfur-carrier protein]-C-terminal-Gly-aminoethanethioate + L-cysteinyl-[cysteine desulfurase] + A + AMP + 2 H(+) [RHEA:43340]
Member: phosphomethylpyrimidine synthase (EC 4.1.99.17). Genes: thiC (bpr_I1030, E0S1U7)
  5-amino-1-(5-phospho-beta-D-ribosyl)imidazole + S-adenosyl-L-methionine = 4-amino-2-methyl-5-(phosphooxymethyl)pyrimidine + CO + 5'-deoxyadenosine + formate + L-methionine + 3 H(+) [RHEA:24840]
